Cell cycle organisation > mitosis and meiosis > sister chromatid separation > cohesin regulator complex
Saccharum spontaneum, MapMan bin assignment (PLAZA 5.0)

Identifier: 13.3.4.1
Parent bin: Cell cycle organisation > mitosis and meiosis > sister chromatid separation
Child terms with annotated genes: Cell cycle organisation > mitosis and meiosis > sister chromatid separation > cohesin regulator complex > component SMC1/TTN8 (2); Cell cycle organisation > mitosis and meiosis > sister chromatid separation > cohesin regulator complex > component SMC3/TTN7 (3); Cell cycle organisation > mitosis and meiosis > sister chromatid separation > cohesin regulator complex > mitotic-specific Kleisin-type component SCC1 (3); Cell cycle organisation > mitosis and meiosis > sister chromatid separation > cohesin regulator complex > meiotic-specific Kleisin-type component SYN1 (4); Cell cycle organisation > mitosis and meiosis > sister chromatid separation > cohesin regulator complex > component SCC3 (4)

Cell cycle organisation > mitosis and meiosis > sister chromatid separation > cohesin regulator complex > component SMC1/TTN8 (2):
Sspon.06G0004690-2C, Sspon.06G0004690-1A

Cell cycle organisation > mitosis and meiosis > sister chromatid separation > cohesin regulator complex > component SMC3/TTN7 (3):
Sspon.07G0000690-2B, Sspon.07G0000690-1A, Sspon.07G0000690-3C

Cell cycle organisation > mitosis and meiosis > sister chromatid separation > cohesin regulator complex > mitotic-specific Kleisin-type component SCC1 (3):
Sspon.03G0001110-2B, Sspon.06G0008040-2B, Sspon.06G0008050-1A

Cell cycle organisation > mitosis and meiosis > sister chromatid separation > cohesin regulator complex > meiotic-specific Kleisin-type component SYN1 (4):
- Sspon.07G0001330-1A
- Sspon.07G0001330-3D
- Sspon.07G0001330-1P
- Sspon.07G0001330-2B

Cell cycle organisation > mitosis and meiosis > sister chromatid separation > cohesin regulator complex > component SCC3 (4):
Sspon.06G0017840-1A Sspon.06G0017840-3C Sspon.06G0017840-1P Sspon.06G0017840-2B
